Glycerophospholipid metabolism in Sphingomonas abaci

Class: Membrane lipid metabolism. Proteins placed by automatic annotation (unreviewed entries).

Member: glycerol-3-phosphate dehydrogenase [NAD(P)(+)] (EC 1.1.1.94); glycerol-3-phosphate dehydrogenase (NAD(+)) (EC 1.1.1.8). Genes: gpsA (GGQ96_002287, A0A7W7EYG2)
  sn-glycerol 3-phosphate + NAD(+) = dihydroxyacetone phosphate + NADH + H(+) [RHEA:11092]
  sn-glycerol 3-phosphate + NADP(+) = dihydroxyacetone phosphate + NADPH + H(+) [RHEA:11096]
